Subunit: MRPS11
Organism: Homo sapiens

Predicted complexes listed under this subunit:
- MRPS11, DNAJC21, WDTC1, NOA1, DCAF5 [hu.MAP2]
- MRPS11, DNAJC21, C8orf82, WDTC1, NOA1, MRPS27, DCAF5 [hu.MAP2]
- MRPS14, ENG, DUT, TUFM, MRPS10, MRPS11, MRPL14, PHB2, MRPL22 [Havugimana2012]
- MRPS10, MRPS35, MRPS5, MRPS11, MRPS15, MRPS21, MRPS9, HIBCH, METTL17, USP42, DDX4, MRPS17, MRPS7, MRPS16, MRPS23 [Compleat, NetworkBlast]
- MRPS12, MRPS10, MRPS35, MRPS5, MRPS11, MRPS15, MRPS21, MRPS9, HIBCH, METTL17, MRPS17, MRPS7, MRPS2, MRPS16, MRPS23 [Compleat, NetworkBlast]
- ZNF593, MRPS12, MRPS10, MRPS35, MRPS11, MRPS15, MRPS21, MRPS9, HIBCH, AFG2A, METTL17, MRPS17, MRPS7, MRPS16, MRPS23 [Compleat, NetworkBlast]
- MRPS14, DAP3, MRPS22, MRPS25, MRPS10, MRPS35, MRPS5, MRPS11, MRPS15, MRPS21, MRPS34, MRPS6, MRPS9, MRPS27, MRPS31, MRPS24, PTCD3, MRPS26, MRPS33, MRPS28, MRPS17, MRPS7, MRPS2, MRPS16, MRPS18C, MRPS23, MRPS18B [hu.MAP2]
- MRPS14, ERAL1, DAP3, MRPS22, MRPS25, MRPS10, MRPS35, MRPS5, MRPS11, MRPS15, MRPS21, MRPS34, MRPS6, MRPS9, MRPS27, MRPS31, MRPS24, PTCD3, MRPS26, MRPS33, MRPS28, MRPS17, MRPS7, MRPS2, MRPS16, MRPS18C, MRPS23, MRPS18B [hu.MAP]
- MRPS12, ZBTB48, DAP3, MRPS22, MRPS10, MRPS35, MRPS5, MRPS11, MRPS15, MRPS21, MRPS34, MRPS6, MRPS9, TRMT10B, NOA1, MRPS31, MRPS24, PTCD3, MRPS26, METTL17, AURKAIP1, ZNF777, MRPS33, MRPS28, MRPS7, MRPS16, MRPS18C, MRPS23 [hu.MAP3]
- MRPS14, ERAL1, DAP3, MRPS22, MRPS25, MRPS10, MRPS35, MRPS5, MRPS11, MRPS15, MRPS21, MRPS34, MRPS6, MRPS9, MRPS27, MRPS31, MRPS24, PTCD3, MRPS26, MRPS33, MRPS28, MRPS17, MRPS7, MRPS2, MRPS16, MRPS18C, MRPS23, MRPS18B, IGF2BP2 [hu.MAP]
- MRPS14, ERAL1, DAP3, MRPS22, MRPS25, MRPS10, MRPS35, MRPS5, MRPS11, MRPS15, MRPS21, MRPS34, MRPS6, MRPS9, TRMT10B, NOA1, MRPS27, MRPS31, MRPS24, PTCD3, MRPS26, MRPS33, MRPS28, MRPS17, MRPS7, MRPS2, MRPS16, MRPS18C, MRPS23, MRPS18B [hu.MAP2]
- MRPS14, ERAL1, DAP3, MRPS22, MRPS25, MRPS10, MRPS35, MRPS5, MRPS11, MRPS15, MRPS21, MRPS34, MRPS6, MRPS9, TRA2A, TRMT10B, NOA1, MRPS27, MRPS31, MRPS24, PTCD3, MRPS26, MRPS33, MRPS28, MRPS17, MRPS7, MRPS2, MRPS16, MRPS18C, MRPS23, MRPS18B [hu.MAP2]